Organism: Chryseobacterium oleae. Proteins placed by automatic annotation (unreviewed entries).

Member: 3-deoxy-8-phosphooctulonate synthase (EC 2.5.1.55). Genes: SAMN05421594_0006 (A0A1I4V7F1)
  D-arabinose 5-phosphate + phosphoenolpyruvate + H2O = 3-deoxy-alpha-D-manno-2-octulosonate-8-phosphate + phosphate [RHEA:14053]

Pathway: lipopolysaccharide biosynthesis (bacterial outer membrane biogenesis) in Chryseobacterium oleae.
